2-methylcitrate cycle I in Laminaria digitata
Subsystem of phaeogem Laminaria digitata MALE, a genome-scale metabolic model of Laminaria digitata. It holds 5 reactions and 21 genes.

1. 2-methylisocitrate dehydratase (4.2.1.99-RXN)
   (2R,3S)-2-methylisocitrate ⇌ cis-2-methylaconitate + H2O  (cytosol)
   Genes: L_digitata_M_contig146069_2_1 and L_digitata_M_contig120726_1_1 and L_digitata_M_contig139771_1_1

2. (2S,3S)-2-hydroxybutane-1,2,3-tricarboxylate hydro-lyase [(Z)-but-2-ene-1,2,3-tricarboxylate-forming] (2-METHYLCITRATE-DEHYDRATASE-RXN)
   (2S,3S)-2-methylcitrate ⇌ cis-2-methylaconitate + H2O  (cytosol)
   Genes: (L_digitata_M_contig147803_1_1) or (L_digitata_M_contig82434_2_1)

3. methylisocitrate lyase (METHYLISOCITRATE-LYASE-RXN)
   (2R,3S)-2-methylisocitrate ⇌ succinate + pyruvate  (cytosol)
   Genes: (L_digitata_M_contig122414_1_1 and L_digitata_M_contig12540_1_1) or (L_digitata_M_contig2110_2_1) or (L_digitata_M_contig12540_1_1) or (L_digitata_M_contig100066_1_1 and L_digitata_M_contig94269_2_1 and L_digitata_M_contig72004_2_1 and L_digitata_M_contig116783_2_1 and L_digitata_M_contig104294_1_1) or (L_digitata_M_contig9054_1_1)

4. Propanoate:CoA ligase (AMP-forming) (PROPIONATE--COA-LIGASE-RXN)
   CoA + propanoate + ATP → propanoyl-CoA + diphosphate + AMP  (cytosol)
   Genes: (L_digitata_M_contig153794_1_1) or (L_digitata_M_contig112720_1_1)

5. 2-methylcitrate synthase (2-METHYLCITRATE-SYNTHASE-RXN)
   propanoyl-CoA + H2O + oxaloacetate ⇌ (2S,3S)-2-methylcitrate + CoA + H+  (cytosol)
   Genes: (L_digitata_M_contig58183_2_1 and L_digitata_M_contig19325_2_1) or (L_digitata_M_contig58183_2_1 and L_digitata_M_contig19325_2_1 and L_digitata_M_contig6754_1_2 and L_digitata_M_contig51430_1_1) or (L_digitata_M_contig6754_1_2 and L_digitata_M_contig51430_1_1) or (L_digitata_M_contig116783_1_1)

Genes: L_digitata_M_contig147803_1_1, L_digitata_M_contig82434_2_1, L_digitata_M_contig58183_2_1, L_digitata_M_contig19325_2_1, L_digitata_M_contig6754_1_2, L_digitata_M_contig51430_1_1, L_digitata_M_contig116783_1_1, L_digitata_M_contig146069_2_1, L_digitata_M_contig120726_1_1, L_digitata_M_contig139771_1_1, L_digitata_M_contig122414_1_1, L_digitata_M_contig12540_1_1, L_digitata_M_contig2110_2_1, L_digitata_M_contig100066_1_1, L_digitata_M_contig94269_2_1, L_digitata_M_contig72004_2_1, L_digitata_M_contig116783_2_1, L_digitata_M_contig104294_1_1, L_digitata_M_contig9054_1_1, L_digitata_M_contig153794_1_1, L_digitata_M_contig112720_1_1